# Protein modification > phosphorylation > TKL protein kinase superfamily > receptor-like protein kinase (RLCK-X)

Organism: Amborella trichopoda
Source: MapMan bin assignment (PLAZA 5.0)

Genes assigned to this bin (1):
- ATR0629G043

Identifier: 18.4.1.40
Parent bin: Protein modification > phosphorylation > TKL protein kinase superfamily
